NAD(+) biosynthesis in Limisphaera ngatamarikiensis

Class: Cofactor biosynthesis. Proteins placed by automatic annotation (unreviewed entries).

Sub-pathway: iminoaspartate from L-aspartate (oxidase route)
Step 1 of 1: L-aspartate oxidase (EC 1.4.3.16). Genes: nadB (G4L39_03745, A0A6M1RUU2)
  L-aspartate + O2 = iminosuccinate + H2O2 [RHEA:25876]

Sub-pathway: nicotinate D-ribonucleotide from nicotinate
Step 1 of 1: nicotinate phosphoribosyltransferase (EC 6.3.4.21). Genes: G4L39_05665 (A0A6M1RMG8)
  5-phospho-alpha-D-ribose 1-diphosphate + nicotinate + ATP + H2O = nicotinate beta-D-ribonucleotide + ADP + phosphate + diphosphate [RHEA:36163]

Sub-pathway: nicotinate D-ribonucleotide from quinolinate
Step 1 of 1: nicotinate-nucleotide diphosphorylase (carboxylating) (EC 2.4.2.19). Genes: nadC (G4L39_13115, A0A6M1RS19)
  nicotinate beta-D-ribonucleotide + CO2 + diphosphate = quinolinate + 5-phospho-alpha-D-ribose 1-diphosphate + 2 H(+) [RHEA:12733]

Sub-pathway: deamido-NAD(+) from nicotinate D-ribonucleotide
Step 1 of 1: nicotinate-nucleotide adenylyltransferase (EC 2.7.7.18). Genes: nadD (G4L39_10295, A0A6M1RWG7)
  nicotinate beta-D-ribonucleotide + ATP + H(+) = deamido-NAD(+) + diphosphate [RHEA:22860]

Sub-pathway: NAD(+) from deamido-NAD(+) (L-Gln route)
Step 1 of 1: NAD(+) synthase (glutamine-hydrolyzing) (EC 6.3.5.1). Genes: nadE (G4L39_09565, A0A6M1S2V7)
  deamido-NAD(+) + L-glutamine + ATP + H2O = L-glutamate + AMP + diphosphate + NAD(+) + H(+) [RHEA:24384]

Not placed at a step:
Other members. Genes: nadA (G4L39_08810, A0A6M1RVX1)
